# Helicobacter pylori MKF3

Carbohydrate-active enzymes of this genome, by CAZy family (locus or protein name [GenBank protein]).
Taxonomy ID: 210
Lineage: cellular organisms; Bacteria; Pseudomonadati; Campylobacterota; Epsilonproteobacteria; Campylobacterales; Helicobacteraceae; Helicobacter
Glycoside Hydrolases (GH) in 3 proteins; GlycosylTransferases (GT) in 26 proteins; Carbohydrate Esterases (CE) in 1 proteins; Carbohydrate-Binding Modules (CBM) in 1 proteins

GH23
  HPMKF3_0672 [BAW71907.1]
GH23+CBM50
  HPMKF3_1523 [BAW72760.1]
GH33
  neuraminidase [BAW71840.1]
GT2
  HPMKF3_0134 (WbyL) [BAW71365.1]
GT4
  HPMKF3_1003 (CapJ) [BAW72238.1]
GT8
  HPMKF3_0264 (RfaJ) (fragment) [BAW71496.1]
  HPMKF3_0183 [BAW71414.1]
  HPMKF3_1340 [BAW72575.1]
  HPMKF3_1072 [BAW72308.1]
GT9
  HPMKF3_0333 (WaaC) [BAW71566.1]
  HPMKF3_0510 [BAW71744.1]
  HPMKF3_1155 [BAW72391.1]
  HPMKF3_1251 [BAW72486.1]
GT10
  HPMKF3_1044 [BAW72280.1]
  HPMKF3_0678 (fragment) [BAW71913.1]
GT11
  HPMKF3_0142 [BAW71373.1]
GT19
  HPMKF3_0889 [BAW72124.1]
GT25
  HPMKF3_0832 [BAW72067.1]
  HPMKF3_0646 [BAW71880.1]
  HPMKF3_0853 [BAW72088.1]
  HPMKF3_0647 (fragment) [BAW71881.1]
GT28
  HPMKF3_1121 (MurG) [BAW72357.1]
GT30
  HPMKF3_0969 [BAW72204.1]
GT51
  HPMKF3_0625 [BAW71859.1]
GT82
  HPMKF3_0274 [BAW71506.1]
GT119
  HPMKF3_0766 (MreB) [BAW72001.1]
  HPMKF3_1512 [BAW72749.1]
GT121
  HPMKF3_0462 [BAW71696.1]
GTnc
  HPMKF3_0381 (fragment) [BAW71614.1]
CE11
  HPMKF3_0449 (LpxC) [BAW71682.1]